L-methionine biosynthesis via de novo pathway in Desulfotomaculum copahuensis

Class: Amino-acid biosynthesis. Proteins placed by automatic annotation (unreviewed entries).

Sub-pathway: L-homoserine from L-aspartate
Step 1 of 3: aspartate kinase (EC 2.7.2.4). Genes: A6M21_05335 (A0A1B7LHW2), A6M21_02940 (A0A1B7LIK6)
  L-aspartate + ATP = 4-phospho-L-aspartate + ADP [RHEA:23776]
Step 2 of 3: aspartate-semialdehyde dehydrogenase (EC 1.2.1.11). Genes: asd (A6M21_05330, A0A1B7LHW1)
  L-aspartate 4-semialdehyde + phosphate + NADP(+) = 4-phospho-L-aspartate + NADPH + H(+) [RHEA:24284]
Step 3 of 3: homoserine dehydrogenase (EC 1.1.1.3). Genes: A6M21_02950 (A0A1B7LIW2)
  L-homoserine + NADP(+) = L-aspartate 4-semialdehyde + NADPH + H(+) [RHEA:15761]
